A KEGG organism pathway
Organism: Leucoraja erinaceus (little skate) (Eukaryotes > Animals > other Vertebrates > Cartilaginous fishes)
The steps and any description are KEGG's general ones. This genome's genes are matched to them by orthology.

[Reaction sequence 1 (genes listed for only part of it)]
1. [Protein]-L-serine + UDP-N-acetyl-D-galactosamine => Tn antigen. UDP-N-acetyl-D-galactosamine + [Protein]-L-serine <=> UDP + Tn antigen (R05907, EC 2.4.1.41). Catalysed by polypeptide N-acetylgalactosaminyltransferase: galnt7 (129695406), galntl6 (129695408), 129701770, 129705661, galnt9 (129709260), galnt12 (129713625), galnt4 (129713639), 129709989, galnt2 (129696960), galnt1 (129710651), 129697511, galnt17 (129710796), galnt13 (129698797), 129698803, 129698844, 129700388, galnt16 (129700485), 129694208, galnt11 (129714417), 129714648.
2. Tn antigen => Thomsen-Friedenreich antigen. UDP-D-galactose + Tn antigen <=> UDP + Thomsen-Friedenreich antigen (R05908, EC 2.4.1.122). Catalysed by glycoprotein-N-acetylgalactosamine 3-beta-galactosyltransferase: 129713206, 129713253, 129713270, 129710034, 129710351; C1GALT1-specific chaperone 1: c1galt1c1 (129702071).
3. Thomsen-Friedenreich antigen => (Gal)1 (GalNAc)1 (GlcNAc)1 (Ser/Thr)1. UDP-N-acetyl-D-glucosamine + Thomsen-Friedenreich antigen <=> UDP + G00025 (R05912, EC 2.4.1.102). Catalysed by beta-1,3-galactosyl-O-glycosyl-glycoprotein beta-1,6-N-acetylglucosaminyltransferase: 129695763; beta-1,6-N-acetylglucosaminyltransferase 4: 129695297.
4. From the product of step 1: Tn antigen => (GalNAc)1 (GlcNAc)1 (Ser/Thr)1. Reaction R05909. No gene is listed for this step.
5. (GalNAc)1 (GlcNAc)1 (Ser/Thr)1 => (GalNAc)1 (GlcNAc)2 (Ser/Thr)1. Reaction R05915. No gene is listed for this step.
6. From the product of step 1: Tn antigen => (GalNAc)1 (GlcNAc)1 (Ser/Thr)1. UDP-N-acetyl-D-glucosamine + Tn antigen <=> UDP + G00031 (R05910, EC 2.4.1.102). Catalysed by beta-1,3-galactosyl-O-glycosyl-glycoprotein beta-1,6-N-acetylglucosaminyltransferase: 129695763.

[Further reactions]
- Thomsen-Friedenreich antigen => Sialyl T antigen. CMP-N-acetylneuraminate + Thomsen-Friedenreich antigen <=> CMP + Sialyl T antigen (R05913, EC 2.4.3.4). Catalysed by beta-galactoside alpha-2,3-sialyltransferase (sialyltransferase 4A): 129696200, 129696201; beta-galactoside alpha-2,3-sialyltransferase (sialyltransferase 4B): st3gal2 (129705234).
- Sialyl T antigen => (Gal)1 (GalNAc)1 (Neu5Ac)2 (Ser/Thr)1. CMP-N-acetylneuraminate + Sialyl T antigen <=> CMP + G00027 (R05914, EC 2.4.3.3, 2.4.3.7). Catalysed by N-acetylgalactosaminide alpha-2,6-sialyltransferase (sialyltransferase 7C): st6galnac3 (129701305), 129714526; alpha-N-acetylgalactosaminide alpha-2,6-sialyltransferase (sialyltransferase 7B): 129708208.
- Thomsen-Friedenreich antigen => (Gal)1 (GalNAc)1 (Neu5Ac)1 (Ser/Thr)1. CMP-N-acetylneuraminate + Thomsen-Friedenreich antigen <=> CMP + G10794 (R12704, EC 2.4.3.3). Catalysed by alpha-N-acetylgalactosaminide alpha-2,6-sialyltransferase (sialyltransferase 7B): 129708208.
- Thomsen-Friedenreich antigen => (Gal)1 (GalNAc)1 (GlcNAc)1 (Ser/Thr)1. UDP-N-acetyl-D-glucosamine + Thomsen-Friedenreich antigen <=> UDP + G13153 (R12705). Catalysed by beta-1,3-N-acetylglucosaminyltransferase 3: 129711209, 129716043.
- (GalNAc)1 (GlcNAc)1 (Ser/Thr)1 => (Gal)1 (GalNAc)1 (GlcNAc)1 (Ser/Thr)1. UDP-D-galactose + G00031 <=> UDP + G00032 (R07628, EC 2.4.1.-). Catalysed by beta-1,4-galactosyltransferase 5: 129707455.

[Compounds on the reference map, across all species]
[Protein]-L-serine; Tn antigen; Thomsen-Friedenreich antigen; (Gal)1 (GalNAc)1 (GlcNAc)1 (Ser/Thr)1; Sialyl T antigen; (Gal)1 (GalNAc)1 (Neu5Ac)2 (Ser/Thr)1; (GalNAc)1 (GlcNAc)1 (Ser/Thr)1; (GalNAc)1 (GlcNAc)2 (Ser/Thr)1; (GalNAc)2 (Ser/Thr)1; (GalNAc)1 (GlcNAc)1 (Ser/Thr)1; (Gal)1 (GalNAc)1 (GlcNAc)1 (Ser/Thr)1; (GalNAc)2 (Ser/Thr)1; (Gal)1 (GalNAc)1 (Ser/Thr)1; Sialyl-Tn antigen; UDP-N-acetyl-D-galactosamine; (Gal)1 (GalNAc)1 (Neu5Ac)1 (Ser/Thr)1; (Gal)1 (GalNAc)1 (GlcNAc)1 (Ser/Thr)1

This pathway is Mucin type O-glycan biosynthesis - Leucoraja erinaceus (little skate).
KEGG pathway leri00512
Class: Metabolism > Glycan biosynthesis and metabolism

O-glycans are a class of glycans that modify serine or threonine residues of proteins. Biosynthesis of O-glycans starts from the transfer of N-acetylgalactosamine (GalNAc) to serine or threonine. The first GalNAc may be extended with sugars including galactose, N-acetylglucosamine, fucose, or sialic acid, but not mannose, glucose, or xylose. Depending on the sugars added, there are four common O-glycan core structures, cores 1 through 4, and an additional four, cores 5 though 8. Mucins are highly O-glycosylated glycoproteins ubiquitous in mucous secretions on cell surfaces and in body fluids. Mucin O-glycans can be branched, and many sugars or groups of sugars are antigenic. Important modifications of mucin O-glycans include O-acetylation of sialic acid and O-sulfation of galactose and N-acetylglucosamine.

[Related pathways]
- Glycosaminoglycan biosynthesis - keratan sulfate
